RNA processing > organelle machinery > pre-mRNA splicing > mitochondrial RNA splicing > group-II intron splicing > splicing factor (MISF26)
Magnolia biondii, MapMan bin assignment (PLAZA 5.0)

Identifier: 16.11.4.2.1.10
Parent bin: RNA processing > organelle machinery > pre-mRNA splicing > mitochondrial RNA splicing > group-II intron splicing

Genes assigned to this bin (1):
- MBI04_g29831_MAGBIO
